Organism: Winogradskyella thalassocola. Proteins placed by automatic annotation (unreviewed entries).

Member: enoyl-[acyl-carrier-protein] reductase (NADH) (EC 1.3.1.9); trans-2-enoyl-CoA reductase (NAD(+)) (EC 1.3.1.44). Genes: fabV (SAMN04489796_103153, A0A1G8D9A1)
  a 2,3-saturated acyl-[ACP] + NAD(+) = a (2E)-enoyl-[ACP] + NADH + H(+) [RHEA:10240]
  a 2,3-saturated acyl-CoA + NAD(+) = a (2E)-enoyl-CoA + NADH + H(+) [RHEA:18177]
Member: beta-ketoacyl-[acyl-carrier-protein] synthase III (EC 2.3.1.180). Genes: fabH (SAMN04489796_101594, A0A1G7X4F1), fabH (SAMN04489796_106136, A0A1G8H5K5)
  malonyl-[ACP] + acetyl-CoA + H(+) = 3-oxobutanoyl-[ACP] + CO2 + CoA [RHEA:12080]
Member: 3-oxoacyl-[acyl-carrier-protein] reductase (EC 1.1.1.100). Genes: SAMN04489796_103258 (A0A1G8DNF6)
  a (3R)-hydroxyacyl-[ACP] + NADP(+) = a 3-oxoacyl-[ACP] + NADPH + H(+) [RHEA:17397]
Member: beta-ketoacyl-[acyl-carrier-protein] synthase I (EC 2.3.1.41); beta-ketoacyl-[acyl-carrier-protein] synthase II (EC 2.3.1.179). Genes: SAMN04489796_101650 (A0A1G7XAI2)
  a fatty acyl-[ACP] + malonyl-[ACP] + H(+) = a 3-oxoacyl-[ACP] + holo-[ACP] + CO2 [RHEA:22836]
  (9Z)-hexadecenoyl-[ACP] + malonyl-[ACP] + H(+) = 3-oxo-(11Z)-octadecenoyl-[ACP] + holo-[ACP] + CO2 [RHEA:55040]
Other members. Genes: acpP (SAMN04489796_101196, A0A1G7W169), SAMN04489796_101595 (A0A1G7X4H9), acpP (SAMN04489796_101649, A0A1G7XA71)

Pathway: fatty acid biosynthesis (lipid metabolism) in Winogradskyella thalassocola.
